Pathway: Fatty acid degradation - Macrococcus brunensis
KEGG pathway mbru00071
Organism: Macrococcus brunensis (Prokaryotes > Bacteria > Bacilli > Macrococcus)
Derived from the reference map by orthology, which does not show that the pathway is active here.
Class: Metabolism > Lipid metabolism

## Reactions
- Primary alcohol <=> Aldehyde. Primary alcohol + NAD+ <=> Aldehyde + NADH + H+ (R00623, EC 1.1.1.1). Catalysed by S-(hydroxymethyl)glutathione dehydrogenase / alcohol dehydrogenase: MGG13_00745.
- Aldehyde <=> Fatty acid. Aldehyde + NAD+ + H2O <=> Fatty acid + NADH + H+ (R00631, EC 1.2.1.3). Catalysed by aldehyde dehydrogenase (NAD+): MGG13_04920.
